L-leucine biosynthesis in Lutimaribacter pacificus

Class: Amino-acid biosynthesis. Proteins placed by automatic annotation (unreviewed entries).

Sub-pathway: L-leucine from 3-methyl-2-oxobutanoate
Step 1 of 4: 2-isopropylmalate synthase (EC 2.3.3.13). Genes: leuA (SAMN05444142_10470, A0A1H0IAC1)
  3-methyl-2-oxobutanoate + acetyl-CoA + H2O = (2S)-2-isopropylmalate + CoA + H(+) [RHEA:21524]
Step 2 of 4: 3-isopropylmalate dehydratase (EC 4.2.1.33). Genes: leuD (SAMN05444142_101356, A0A1H0C9Q2), leuC (SAMN05444142_101357, A0A1H0C9W7)
  (2R,3S)-3-isopropylmalate = (2S)-2-isopropylmalate [RHEA:32287]
Step 3 of 4: 3-isopropylmalate dehydrogenase (EC 1.1.1.85). Genes: leuB (SAMN05444142_101351, A0A1H0CAC6)
  (2R,3S)-3-isopropylmalate + NAD(+) = 4-methyl-2-oxopentanoate + CO2 + NADH [RHEA:32271]
Step 4 of 4: branched-chain-amino-acid transaminase (EC 2.6.1.42). Genes: ilvE (SAMN05444142_10243, A0A1H0G0S6)
  L-isoleucine + 2-oxoglutarate = (S)-3-methyl-2-oxopentanoate + L-glutamate [RHEA:24801]
  L-leucine + 2-oxoglutarate = 4-methyl-2-oxopentanoate + L-glutamate [RHEA:18321]
  L-valine + 2-oxoglutarate = 3-methyl-2-oxobutanoate + L-glutamate [RHEA:24813]
